Organism: Serratia oryzae. Proteins placed by automatic annotation (unreviewed entries).

Member: glycine hydroxymethyltransferase (EC 2.1.2.1). Genes: glyA (BMI79_13545, A0A1S8CH87)
  (6R)-5,10-methylene-5,6,7,8-tetrahydrofolate + glycine + H2O = (6S)-5,6,7,8-tetrahydrofolate + L-serine [RHEA:15481]
Member: methylenetetrahydrofolate reductase (NADH) (EC 1.5.1.54); methylenetetrahydrofolate reductase [NAD(P)H] (EC 1.5.1.20). Genes: BMI79_19915 (A0A1S8CEE6)
  (6S)-5-methyl-5,6,7,8-tetrahydrofolate + NAD(+) = (6R)-5,10-methylene-5,6,7,8-tetrahydrofolate + NADH + H(+) [RHEA:19821]
Member: methylenetetrahydrofolate dehydrogenase (NADP(+)) (EC 1.5.1.5); methenyltetrahydrofolate cyclohydrolase (EC 3.5.4.9). Genes: folD (BMI79_03980, A0A1S8CNB8)
  (6R)-5,10-methylene-5,6,7,8-tetrahydrofolate + NADP(+) = (6R)-5,10-methenyltetrahydrofolate + NADPH [RHEA:22812]
  (6R)-5,10-methenyltetrahydrofolate + H2O = (6R)-10-formyltetrahydrofolate + H(+) [RHEA:23700]

Pathway: tetrahydrofolate interconversion (one-carbon metabolism) in Serratia oryzae.
